# Predicted complex CFAP298-CHST10-KLK5
Organism: Homo sapiens
Complex Portal accession: CPX-21107

Components:
CHST10 (Carbohydrate sulfotransferase 10, UniProt O43529)
CFAP298 (Cilia- and flagella-associated protein 298, UniProt P57076)
KLK5 (Kallikrein-5, UniProt Q9Y337)

hu.MAP: huMAP3_09530.1
Evidence: machine learning method evidence used in automatic assertion (ECO:0008004)